Organism: Glarea lozoyensis 74030. Proteins placed by automatic annotation (unreviewed entries).

Sub-pathway: N-acetyl-alpha-D-glucosamine 1-phosphate from alpha-D-glucosamine 6-phosphate (route I)
Step 1 of 2: glucosamine-phosphate N-acetyltransferase (EC 2.3.1.4). Genes: M7I_3047 (H0EKE9), M7I_8098 (H0EZ36)
  D-glucosamine 6-phosphate + acetyl-CoA = N-acetyl-D-glucosamine 6-phosphate + CoA + H(+) [RHEA:10292]
Step 2 of 2: phosphoacetylglucosamine mutase (EC 5.4.2.3). Genes: M7I_4808 (H0EQ64)
  N-acetyl-alpha-D-glucosamine 1-phosphate = N-acetyl-D-glucosamine 6-phosphate [RHEA:23804]

Pathway: UDP-N-acetyl-alpha-D-glucosamine biosynthesis (nucleotide-sugar biosynthesis) in Glarea lozoyensis 74030.
